# Coenzyme metabolism > phylloquinone biosynthesis > 1,4-dihydroxy-2-naphthoyl-CoA synthase (MenB/DHNS)

Organism: Phyllostachys edulis
Source: MapMan bin assignment (PLAZA 5.0)

Genes assigned to this bin (1):
- PH02Gene40963

Identifier: 7.14.5
Parent bin: Coenzyme metabolism > phylloquinone biosynthesis
